A KEGG organism pathway
Organism: Metabacillus hrfriensis (Prokaryotes > Bacteria > Bacilli > Metabacillus)
The steps and any description are KEGG's general ones. This genome's genes are matched to them by orthology.
Only part of this genome's gene assignments is listed here.

Reaction sequence 1 (genes listed for only part of it)
1) Malonyl-[acyl-carrier protein] => Malonyl-[acp] methyl ester. Reaction R09543.
2) Malonyl-[acp] methyl ester => 3-Ketoglutaryl-[acp] methyl ester. Malonyl-[acp] methyl ester + Malonyl-[acyl-carrier protein] <=> 3-Ketoglutaryl-[acp] methyl ester + CO2 + Acyl-carrier protein (R10115, EC 2.3.1.179). Catalysed by 3-oxoacyl-[acyl-carrier-protein] synthase II: fabF (QLQ22_05560), fabF (QLQ22_05915), fabF (QLQ22_20715).
3) 3-Ketoglutaryl-[acp] methyl ester => 3-Hydroxyglutaryl-[acp] methyl ester. 3-Ketoglutaryl-[acp] methyl ester + NADPH + H+ <=> 3-Hydroxyglutaryl-[acp] methyl ester + NADP+ (R10116, EC 1.1.1.100). Catalysed by 3-oxoacyl-[acyl-carrier protein] reductase: QLQ22_11365, QLQ22_19275.
4) 3-Hydroxyglutaryl-[acp] methyl ester => Enoylglutaryl-[acp] methyl ester. 3-Hydroxyglutaryl-[acp] methyl ester <=> Enoylglutaryl-[acp] methyl ester + H2O (R10117, EC 4.2.1.59). Catalysed by 3-hydroxyacyl-[acyl-carrier-protein] dehydratase: fabZ (QLQ22_23700).
5) Enoylglutaryl-[acp] methyl ester => Glutaryl-[acp] methyl ester. Enoylglutaryl-[acp] methyl ester + NADPH + H+ <=> Glutaryl-[acp] methyl ester + NADP+ (R10118, EC 1.3.1.10). Catalysed by enoyl-[acyl-carrier protein] reductase I: fabI (QLQ22_06150).
6) Glutaryl-[acp] methyl ester => 3-Ketopimeloyl-[acp] methyl ester. Glutaryl-[acp] methyl ester + Malonyl-[acyl-carrier protein] <=> 3-Ketopimeloyl-[acp] methyl ester + CO2 + Acyl-carrier protein (R10119, EC 2.3.1.179). Catalysed by 3-oxoacyl-[acyl-carrier-protein] synthase II: fabF.
7) 3-Ketopimeloyl-[acp] methyl ester => 3-Hydroxypimeloyl-[acp] methyl ester. 3-Ketopimeloyl-[acp] methyl ester + NADPH + H+ <=> 3-Hydroxypimeloyl-[acp] methyl ester + NADP+ (R10120, EC 1.1.1.100). Catalysed by 3-oxoacyl-[acyl-carrier protein] reductase: QLQ22_11365, QLQ22_19275.
8) 3-Hydroxypimeloyl-[acp] methyl ester => Enoylpimeloyl-[acp] methyl ester. 3-Hydroxypimeloyl-[acp] methyl ester <=> Enoylpimeloyl-[acp] methyl ester + H2O (R10121, EC 4.2.1.59). Catalysed by 3-hydroxyacyl-[acyl-carrier-protein] dehydratase: fabZ.
9) Enoylpimeloyl-[acp] methyl ester => Pimeloyl-[acyl-carrier protein] methyl ester. Enoylpimeloyl-[acp] methyl ester + NADPH + H+ <=> Pimeloyl-[acyl-carrier protein] methyl ester + NADP+ (R10122, EC 1.3.1.10). Catalysed by enoyl-[acyl-carrier protein] reductase I: fabI.
10) Pimeloyl-[acyl-carrier protein] methyl ester => Pimeloyl-[acyl-carrier protein]. Reaction R09725.

Reaction sequence 2 (genes listed for only part of it)
1) Pimeloyl-[acyl-carrier protein] => 8-Amino-7-oxononanoate. Reaction R10124.
2) New starting compound: Pimeloyl-CoA => 8-Amino-7-oxononanoate. Reaction R03210.
3) 8-Amino-7-oxononanoate => 7,8-Diaminononanoate. S-Adenosyl-L-methionine + 8-Amino-7-oxononanoate <=> S-Adenosyl-4-methylthio-2-oxobutanoate + 7,8-Diaminononanoate (R03231, EC 2.6.1.62). Catalysed by adenosylmethionine---8-amino-7-oxononanoate aminotransferase: bioA (QLQ22_18980).
4) 7,8-Diaminononanoate => Dethiobiotin. ATP + 7,8-Diaminononanoate + CO2 <=> ADP + Orthophosphate + Dethiobiotin (R03182, EC 6.3.3.3). Catalysed by dethiobiotin synthetase: bioD (QLQ22_18970).
5) Dethiobiotin => Biotin. Dethiobiotin + Sulfur donor + 2 S-Adenosyl-L-methionine + 2 e- + 2 H+ <=> Biotin + 2 L-Methionine + 2 5'-Deoxyadenosine (R01078, EC 2.8.1.6). Catalysed by biotin synthase: bioB (QLQ22_14725).

Further reactions
8-Amino-7-(carboxyamino)nonanoate => Dethiobiotin. 8-Amino-7-(carboxyamino)nonanoate + ATP <=> Dethiobiotin + ADP + Orthophosphate (R12934, EC 6.3.3.3). Catalysed by dethiobiotin synthetase: bioD.

Name of this pathway: Biotin metabolism - Metabacillus hrfriensis
KEGG pathway mhrf00780
Class: Metabolism > Metabolism of cofactors and vitamins
